Histidine metabolism in Hahella chejuensis KCTC 2396
Subsystem of EMBL GEMs Hahella chejuensis KCTC 2396, a genome-scale metabolic model of Hahella chejuensis KCTC 2396. It holds 15 reactions and 20 genes.
The model file names no subsystems; reactions are grouped by the subsystem or pathway that their identifiers have in BiGG, VMH, KEGG or MetaCyc, so a group may be only a fragment of its pathway.

1. Allantoate amidinohydrolase  reversible (ALLTAHr), EC 3.5.3.4
   Allantoate + H2O ⇌ (-)-Ureidoglycolate + Urea  (cytosol)
   Genes: WP_011395050.1

2. Phosphoribosylpyrophosphate synthetase (PRPPS), EC 2.7.6.1
   ATP + Alpha-D-Ribose 5-phosphate ⇌ AMP + H+ + 5-Phospho-alpha-D-ribose 1-diphosphate  (cytosol)
   Genes: WP_011394877.1 or WP_011395448.1 or WP_011395645.1

3. ATP phosphoribosyltransferase (ATPPRT), EC 2.4.2.17
   ATP + 5-Phospho-alpha-D-ribose 1-diphosphate → Diphosphate + 1-(5-Phosphoribosyl)-ATP  (cytosol)
   Genes: WP_011399043.1

4. Phosphoribosyl-ATP pyrophosphatase (PRATPP), EC 3.6.1.31
   H2O + 1-(5-Phosphoribosyl)-ATP → H+ + Diphosphate + 1-(5-Phosphoribosyl)-AMP  (cytosol)
   Genes: WP_011395624.1

5. Phosphoribosyl-AMP cyclohydrolase (PRAMPC), EC 3.5.4.19
   H2O + 1-(5-Phosphoribosyl)-AMP → 1-(5-Phosphoribosyl)-5-[(5-phosphoribosylamino)methylideneamino]imidazole-4-carboxamide  (cytosol)
   Genes: WP_011395624.1

6. 1-(5-phosphoribosyl)-5-[(5-phosphoribosylamino)methylideneamino)imidazole-4-carboxamide isomerase (PRMICI), EC 5.3.1.16
   1-(5-Phosphoribosyl)-5-[(5-phosphoribosylamino)methylideneamino]imidazole-4-carboxamide ⇌ 5-[(5-phospho-1-deoxyribulos-1-ylamino)methylideneamino]-1-(5-phosphoribosyl)imidazole-4-carboxamide  (cytosol)
   Genes: WP_011395284.1

7. Imidazole-glycerol-3-phosphate synthase (IG3PS), EC 4.1.3.-
   L-Glutamine + 5-[(5-phospho-1-deoxyribulos-1-ylamino)methylideneamino]-1-(5-phosphoribosyl)imidazole-4-carboxamide → 5-Amino-1-(5-Phospho-D-ribosyl)imidazole-4-carboxamide + D-erythro-1-(Imidazol-4-yl)glycerol 3-phosphate + L-Glutamate + H+  (cytosol)
   Genes: WP_011398584.1 or (WP_011395285.1 and WP_041598459.1) or (WP_011398584.1 and WP_011398585.1)

8. Imidazoleglycerol-phosphate dehydratase (IGPDH), EC 4.2.1.19
   D-erythro-1-(Imidazol-4-yl)glycerol 3-phosphate → H2O + 3-(Imidazol-4-yl)-2-oxopropyl phosphate  (cytosol)
   Genes: WP_011395282.1

9. Histidinol-phosphate transaminase (HSTPT), EC 2.6.1.9
   L-Glutamate + 3-(Imidazol-4-yl)-2-oxopropyl phosphate → 2-Oxoglutarate + L-Histidinol phosphate  (cytosol)
   Genes: WP_011399041.1

10. Histidinol-phosphatase (HISTP), EC 3.1.3.15
   H2O + L-Histidinol phosphate → L-Histidinol + Phosphate  (cytosol)
   Genes: WP_011394020.1 or WP_011399802.1

11. Histidinol dehydrogenase (HISTD), EC 1.1.1.23
   H2O + L-Histidinol + 2 NAD+ → 3 H+ + L-Histidine + 2 NADH  (cytosol)
   Genes: WP_041598895.1

12. Histidase r (HISDr), EC 4.3.1.3
   L-Histidine → Ammonium + Urocanate  (cytosol)
   Genes: WP_085944415.1

13. Urocanase (URCN), EC 4.2.1.49
   H2O + Urocanate → 4-Imidazolone-5-propanoate  (cytosol)
   Genes: WP_011397945.1

14. Imidazolonepropionase (IZPN), EC 3.5.2.7
   H2O + 4-Imidazolone-5-propanoate → H+ + N-Formimidoyl-L-glutamate  (cytosol)
   Genes: WP_011397943.1

15. Formimidoylglutamase (FGLU), EC 3.5.3.8
   H+ + H2O + N-Formimidoyl-L-glutamate → L-Glutamate + Formamide  (cytosol)
   Genes: WP_011397944.1

Genes: WP_011395050.1, WP_011399043.1, WP_011397944.1, WP_085944415.1, WP_041598895.1, WP_011394020.1, WP_011399802.1, WP_011399041.1, WP_011398584.1, WP_011395285.1, WP_041598459.1, WP_011398585.1, WP_011395282.1, WP_011397943.1, WP_011395624.1, WP_011395284.1, WP_011394877.1, WP_011395448.1, WP_011395645.1, WP_011397945.1